Phosphatidylethanolamine biosynthesis in Nocardiopsis gilva YIM 90087

Class: Phospholipid metabolism. Proteins placed by automatic annotation (unreviewed entries).

Sub-pathway: phosphatidylethanolamine from CDP-diacylglycerol
Step 2 of 2: phosphatidylserine decarboxylase (EC 4.1.1.65). Genes: psd (CDO52_17900, A0A223S8L5)
  a 1,2-diacyl-sn-glycero-3-phospho-L-serine + H(+) = a 1,2-diacyl-sn-glycero-3-phosphoethanolamine + CO2 [RHEA:20828]
